# Polyketide sugar unit biosynthesis - Caballeronia insecticola
KEGG pathway buo00523
Organism: Caballeronia insecticola (Prokaryotes > Bacteria > Betaproteobacteria > Caballeronia)
Projected from a reference pathway through KEGG orthologs, so not all of it need apply to this organism.
Class: Metabolism > Metabolism of terpenoids and polyketides

dTDP-L-Rha biosynthesis, Glc-1P => dTDP-L-Rha (module M00793, complete in this genome)
(1) D-Glucose 1-phosphate => dTDP-glucose. dTTP + D-Glucose 1-phosphate <=> Diphosphate + dTDP-glucose (R02328, EC 2.7.7.24). Catalysed by glucose-1-phosphate thymidylyltransferase: rfbA (BRPE64_ACDS22010).
(2) dTDP-glucose => dTDP-4-oxo-6-deoxy-D-glucose. dTDP-glucose <=> dTDP-4-oxo-6-deoxy-D-glucose + H2O (R06513, EC 4.2.1.46). Catalysed by dTDP-glucose 4,6-dehydratase: rfbB (BRPE64_ACDS22020).
(3) dTDP-4-oxo-6-deoxy-D-glucose <=> dTDP-4-dehydro-beta-L-rhamnose (R06514, EC 5.1.3.13). Catalysed by dTDP-4-dehydrorhamnose 3,5-epimerase: rfbC (BRPE64_ACDS22000).
(4) dTDP-4-dehydro-beta-L-rhamnose => dTDP-L-rhamnose. dTDP-L-rhamnose + NADP+ <=> dTDP-4-dehydro-beta-L-rhamnose + NADPH + H+ (R02777, EC 1.1.1.133). Catalysed by dTDP-4-dehydrorhamnose reductase: BRPE64_ACDS17150, BRPE64_ACDS21990.

Modules complete in this genome
- dTDP-L-Rha biosynthesis, Glc-1P => dTDP-L-Rha (M00793)
